# RNA biosynthesis > RNA polymerase III-dependent transcription > TFIIIc transcription factor complex > promotor-binding component TFC3

Organism: Cardamine hirsuta
Source: MapMan bin assignment (PLAZA 5.0)

Genes assigned to this bin (2):
- CARHR018040
- CARHR117350

Identifier: 15.4.4.3
Parent bin: RNA biosynthesis > RNA polymerase III-dependent transcription > TFIIIc transcription factor complex
